Glyoxylate and dicarboxylate metabolism in Lactobacillus casei ERR2221237
Subsystem of AGORA2 Lactobacillus casei ERR2221237, a genome-scale metabolic model of Lactobacillus casei ERR2221237, version 2.01. It holds 6 reactions and 4 genes.
Reactions are grouped by the subsystem they have in other AGORA2 strains.

1. Glycolaldehyde dehydrogenase (GCALDDr), EC 1.2.1.21
   glycolaldehyde + H2O + NAD+ ⇌ glycolate + 2 H+ + NADH  (cytoplasm)
   Genes: ERR2221237.contigs.RAST.CDS.480

2. Glycolate dehydrogenase (NAD) (GLYCLTDx), EC 1.1.1.26
   glyoxylate + H+ + NADH → glycolate + NAD+  (cytoplasm)
   Genes: ERR2221237.contigs.RAST.CDS.1717 and ERR2221237.contigs.RAST.CDS.1717

3. Glycolate Dehydrogenase (NADP) (GLYCLTDy), EC 1.1.1.79
   glyoxylate + H+ + NADPH → glycolate + NADP+  (cytoplasm)
   Genes: ERR2221237.contigs.RAST.CDS.1717 and ERR2221237.contigs.RAST.CDS.1717

4. Phosphoglycolate Phosphatase (PGLYCP), EC 3.1.3.18
   2-phosphonatoglycolate(3-) + H2O → glycolate + phosphate  (cytoplasm)
   Genes: ERR2221237.contigs.RAST.CDS.2248

5. tartronate semialdehyde reductase irreversible (TRSAR)
   2-Hydroxy-3-oxopropanoate + H+ + NADH → D-glycerate + NAD+  (cytoplasm)
   Genes: ERR2221237.contigs.RAST.CDS.1774

6. tartronate semialdehyde reductase, NADP (TRSARry), EC 1.1.1.60
   2-Hydroxy-3-oxopropanoate + H+ + NADPH ⇌ D-glycerate + NADP+  (cytoplasm)
   Genes: ERR2221237.contigs.RAST.CDS.1774

Genes: ERR2221237.contigs.RAST.CDS.480, ERR2221237.contigs.RAST.CDS.1717, ERR2221237.contigs.RAST.CDS.2248, ERR2221237.contigs.RAST.CDS.1774